L-tryptophan degradation via kynurenine pathway in Micromonospora inositola

Class: Amino-acid degradation. Proteins placed by automatic annotation (unreviewed entries).

Sub-pathway: L-kynurenine from L-tryptophan
Step 1 of 2: tryptophan 2,3-dioxygenase (EC 1.13.11.11). Genes: kynA (GA0070613_3120, A0A1C5IN49)
  L-tryptophan + O2 = N-formyl-L-kynurenine [RHEA:24536]
